5-phospho-alpha-D-ribose 1-diphosphate biosynthesis in Ornithinimicrobium humiphilum

Class: Metabolic intermediate biosynthesis. Proteins placed by automatic annotation (unreviewed entries).

Sub-pathway: 5-phospho-alpha-D-ribose 1-diphosphate from D-ribose 5-phosphate (route I)
Step 1 of 1: ribose-phosphate diphosphokinase (EC 2.7.6.1). Genes: prs (FB476_0541, A0A543KKT7)
  D-ribose 5-phosphate + ATP = 5-phospho-alpha-D-ribose 1-diphosphate + AMP + H(+) [RHEA:15609]
